# Coenzyme metabolism > chlorophyll metabolism > chlorophyll catabolism > PAO-phyllobilin pathway

Organism: Tarenaya hassleriana
Source: MapMan bin assignment (PLAZA 5.0)

Coenzyme metabolism > chlorophyll metabolism > chlorophyll catabolism > PAO-phyllobilin pathway > magnesium dechelatase (SGR) (4):
THA.LOC104801615, THA.LOC104814157, THA.LOC104806358, THA.LOC104813011

Coenzyme metabolism > chlorophyll metabolism > chlorophyll catabolism > PAO-phyllobilin pathway > pheophytin pheophorbide hydrolase (PPH) (2):
THA.LOC104819108, THA.LOC104827431

Coenzyme metabolism > chlorophyll metabolism > chlorophyll catabolism > PAO-phyllobilin pathway > pheophorbide a oxygenase (PAO) (1):
- THA.LOC104810883

Coenzyme metabolism > chlorophyll metabolism > chlorophyll catabolism > PAO-phyllobilin pathway > red chlorophyll catabolite reductase (RCCR) (1):
- THA.LOC104807582

Coenzyme metabolism > chlorophyll metabolism > chlorophyll catabolism > PAO-phyllobilin pathway > fluorescent chlorophyll catabolite (FCC) deformylase (1):
THA.LOC104827239

Identifier: 7.13.2.5
Parent bin: Coenzyme metabolism > chlorophyll metabolism > chlorophyll catabolism
Child terms with annotated genes: Coenzyme metabolism > chlorophyll metabolism > chlorophyll catabolism > PAO-phyllobilin pathway > magnesium dechelatase (SGR) (4); Coenzyme metabolism > chlorophyll metabolism > chlorophyll catabolism > PAO-phyllobilin pathway > pheophytin pheophorbide hydrolase (PPH) (2); Coenzyme metabolism > chlorophyll metabolism > chlorophyll catabolism > PAO-phyllobilin pathway > pheophorbide a oxygenase (PAO) (1); Coenzyme metabolism > chlorophyll metabolism > chlorophyll catabolism > PAO-phyllobilin pathway > red chlorophyll catabolite reductase (RCCR) (1); Coenzyme metabolism > chlorophyll metabolism > chlorophyll catabolism > PAO-phyllobilin pathway > fluorescent chlorophyll catabolite (FCC) deformylase (1)
